Organism: Saccharum spontaneum
Source: MapMan bin assignment (PLAZA 5.0)

Genes assigned to this bin (4):
Sspon.05G0014950-2B, Sspon.05G0014950-1A, Sspon.05G0014950-3C, Sspon.05G0014950-4D

MapMan bin: Lipid metabolism > fatty acid biosynthesis > acetyl-CoA generation > plastidial pyruvate dehydrogenase complex > E1 pyruvate dehydrogenase subcomplex > subunit alpha
Identifier: 5.1.2.2.1.1
Parent bin: Lipid metabolism > fatty acid biosynthesis > acetyl-CoA generation > plastidial pyruvate dehydrogenase complex > E1 pyruvate dehydrogenase subcomplex
